Protein lipoylation via exogenous pathway in Neohortaea acidophila

Class: Protein modification. Proteins placed by automatic annotation (unreviewed entries).

Other members. Genes: BDY17DRAFT_327071 (A0A6A6PJ62)
